Organism: Magnolia biondii
Source: MapMan bin assignment (PLAZA 5.0)

Genes assigned to this bin (3):
- MBI13_g37868_MAGBIO
- MBI19_g40825_MAGBIO
- MBI06_g00928_MAGBIO

MapMan bin: Nutrient uptake > nitrogen assimilation > ammonium assimilation > glutamine synthetase activities > cytosolic glutamine synthetase (GLN1)
Identifier: 25.1.4.1.1
Parent bin: Nutrient uptake > nitrogen assimilation > ammonium assimilation > glutamine synthetase activities
